Protein glycosylation in Methanosarcina lacustris Z-7289

Class: Protein modification. Proteins placed by automatic annotation (unreviewed entries).

Other members. Genes: MSLAZ_0721 (A0A0E3S495), MSLAZ_2435 (A0A0E3S5N6)
